Organism: Maridesulfovibrio hydrothermalis AM13 = DSM 14728. Proteins placed by automatic annotation (unreviewed entries).

Sub-pathway: L-histidine from 5-phospho-alpha-D-ribose 1-diphosphate
Step 1 of 9: ATP phosphoribosyltransferase (EC 2.4.2.17). Genes: hisG (DESAM_20771, L0R8H0)
  1-(5-phospho-beta-D-ribosyl)-ATP + diphosphate = 5-phospho-alpha-D-ribose 1-diphosphate + ATP [RHEA:18473]
Step 3 of 9: phosphoribosyl-AMP cyclohydrolase (EC 3.5.4.19); phosphoribosyl-ATP diphosphatase (EC 3.6.1.31). Genes: hisI (DESAM_20770, L0RA13)
  1-(5-phospho-beta-D-ribosyl)-5'-AMP + H2O = 1-(5-phospho-beta-D-ribosyl)-5-[(5-phospho-beta-D-ribosylamino)methylideneamino]imidazole-4-carboxamide [RHEA:20049]
  1-(5-phospho-beta-D-ribosyl)-ATP + H2O = 1-(5-phospho-beta-D-ribosyl)-5'-AMP + diphosphate + H(+) [RHEA:22828]
Step 4 of 9: 1-(5-phosphoribosyl)-5-[(5-phosphoribosylamino)methylideneamino]imidazole-4-carboxamide isomerase (EC 5.3.1.16). Genes: hisA (DESAM_10120, L0R946)
  1-(5-phospho-beta-D-ribosyl)-5-[(5-phospho-beta-D-ribosylamino)methylideneamino]imidazole-4-carboxamide = 5-[(5-phospho-1-deoxy-D-ribulos-1-ylimino)methylamino]-1-(5-phospho-beta-D-ribosyl)imidazole-4-carboxamide [RHEA:15469]
Step 5 of 9: imidazole glycerol-phosphate synthase (EC 4.3.2.10). Genes: hisF (DESAM_22639, L0RH81)
  5-[(5-phospho-1-deoxy-D-ribulos-1-ylimino)methylamino]-1-(5-phospho-beta-D-ribosyl)imidazole-4-carboxamide + L-glutamine = D-erythro-1-(imidazol-4-yl)glycerol 3-phosphate + 5-amino-1-(5-phospho-beta-D-ribosyl)imidazole-4-carboxamide + L-glutamate + H(+) [RHEA:24793]
Step 5 of 9: imidazole glycerol-phosphate synthase (EC 4.3.2.10); glutaminase (EC 3.5.1.2). Genes: hisH (DESAM_22638, L0RFD7)
  5-[(5-phospho-1-deoxy-D-ribulos-1-ylimino)methylamino]-1-(5-phospho-beta-D-ribosyl)imidazole-4-carboxamide + L-glutamine = D-erythro-1-(imidazol-4-yl)glycerol 3-phosphate + 5-amino-1-(5-phospho-beta-D-ribosyl)imidazole-4-carboxamide + L-glutamate + H(+) [RHEA:24793]
  L-glutamine + H2O = L-glutamate + NH4(+) [RHEA:15889]
Step 6 of 9: imidazoleglycerol-phosphate dehydratase (EC 4.2.1.19). Genes: hisB (DESAM_10118, L0R5Z8)
  D-erythro-1-(imidazol-4-yl)glycerol 3-phosphate = 3-(imidazol-4-yl)-2-oxopropyl phosphate + H2O [RHEA:11040]
Step 7 of 9: histidinol-phosphate transaminase (EC 2.6.1.9). Genes: hisC (DESAM_20554, L0RB83)
  L-histidinol phosphate + 2-oxoglutarate = 3-(imidazol-4-yl)-2-oxopropyl phosphate + L-glutamate [RHEA:23744]
Step 9 of 9: histidinol dehydrogenase (EC 1.1.1.23). Genes: hisD (DESAM_22230, L0RE67)
  L-histidinol + 2 NAD(+) + H2O = L-histidine + 2 NADH + 3 H(+) [RHEA:20641]

Pathway: L-histidine biosynthesis (amino-acid biosynthesis) in Maridesulfovibrio hydrothermalis AM13 = DSM 14728.
